Organism: Paractinoplanes atraurantiacus. Proteins placed by automatic annotation (unreviewed entries).

Member: phenylacetate--CoA ligase (EC 6.2.1.30). Genes: SAMN05421748_12464 (A0A285JU82)
  2-phenylacetate + ATP + CoA = phenylacetyl-CoA + AMP + diphosphate [RHEA:20956]

Pathway: phenylacetate degradation (aromatic compound metabolism) in Paractinoplanes atraurantiacus.
